KDO(2)-lipid A biosynthesis in Methylocaldum marinum

Class: Glycolipid biosynthesis. Proteins placed by automatic annotation (unreviewed entries).

Other members. Genes: acpP (sS8_4722, A0A250KYQ9)
